Pathway: FoxO signaling pathway - Rhagoletis zephyria (snowberry fruit fly)
KEGG pathway rze04068
Organism: Rhagoletis zephyria (snowberry fruit fly) (Eukaryotes > Animals > Insects > Diptera)
Projected from a reference pathway through KEGG orthologs, so not all of it need apply to this organism.
Class: Environmental Information Processing > Signal transduction

The forkhead box O (FOXO) family of transcription factors regulates the expression of genes in cellular physiological events including apoptosis, cell-cycle control, glucose metabolism, oxidative stress resistance, and longevity. A central regulatory mechanism of FOXO proteins is phosphorylation by the serine-threonine kinase Akt/protein kinase B (Akt/PKB), downstream of phosphatidylinositol 3-kinase (PI3K), in response to insulin or several growth factors. Phosphorylation at three conserved residues results in the export of FOXO proteins from the nucleus to the cytoplasm, thereby decreasing expression of FOXO target genes. In contrast, the stress-activated c-Jun N-terminal kinase (JNK) and the energy sensing AMP-activated protein kinase (AMPK), upon oxidative and nutrient stress stimuli phosphorylate and activate FoxOs. Aside from PKB, JNK and AMPK, FOXOs are regulated by multiple players through several post-translational modifications, including phosphorylation, but also acetylation, methylation and ubiquitylation.

## Interactions and regulation (reference wiring, genes placed by orthology)
* Key: -> activation, -| inhibition, => induced expression, =| repressed expression, --- binding, -+- dissociation, ..> indirect effect, -/- lost interaction, ... state change.
* babo/108358573 [TGFBR1] -> Smox
* ADP -> LOC108377231
* LOC108377231 -> AMPKalpha group (AMPKalpha, alc, 108381351 [PRKAA], 108380395 [PRKAB], 108378359 [PRKAG]); foxo/108380259 [FOXO3]/108381433 [FOXO3] (phosphorylation)
* AMPKalpha group -> foxo/108380259 [FOXO3]/108381433 [FOXO3] (phosphorylation)
* AMP -> LOC108377231
* Med/108369592 [SMAD4] -> Smox
* bsk/108355338 [JNK] -> foxo/108380259 [FOXO3]/108381433 [FOXO3] (phosphorylation)
* nmo/108371472 [NLK] -| foxo/108380259 [FOXO3]/108381433 [FOXO3] (phosphorylation)
* homer/108369885 [HOMER] -> Pi3K92E/Pi3K21B/108377606 [PIK3R1_2_3] (indirect effect)
* Pi3K92E/Pi3K21B/108377606 [PIK3R1_2_3] -> Phosphatidylinositol-3,4,5-trisphosphate
* Phosphatidylinositol-3,4,5-trisphosphate -> Pdk1
* Pdk1 -> Akt/108355979 [AKT]; 108381369 [SGK3] (phosphorylation)
* 108381369 [SGK3] -| foxo/108380259 [FOXO3]/108381433 [FOXO3] (phosphorylation)
* Akt/108355979 [AKT] -| foxo/108380259 [FOXO3]/108381433 [FOXO3] (phosphorylation)
* 108367985 [CSNK1E]/108368808 [CSNK1E]/108380573 [CSNK1E] -> foxo/108380259 [FOXO3]/108381433 [FOXO3] (phosphorylation)
* 108377795 [P38]/LOC108358700 -> foxo/108380259 [FOXO3]/108381433 [FOXO3] (phosphorylation)
* Cdk2/LOC108369281/108380424 [CDK2] -| foxo/108380259 [FOXO3]/108381433 [FOXO3] (phosphorylation)
* Art1/108378448 [PRMT1] -> foxo/108380259 [FOXO3]/108381433 [FOXO3] (methylation)
* Usp7 group (Usp7, 108377430 [USP7], 108380415 [USP7], 108381107 [USP7]) -| foxo/108380259 [FOXO3]/108381433 [FOXO3]
* foxo/108380259 [FOXO3]/108381433 [FOXO3] => CycB group (CycB, CycB3, 108377127 [CCNB2], 108374693 [CCNB3]); 108377262 [CCND2]/108361682 [CCND2]; polo/108375091 [PLK1]; Gadd45; BNIP3; Atg12; 108380262 [GABARAP]/LOC108364758; 108380166 [katE]/108371759 [katE]/108357496 [katE]; Sod2/108375938 [SOD2]/108370606 [SOD2]; tefu; Pepck1/108359846 [pckA]; 108368830 [FBXO25_32]
* Egfr/108377088 [EGFR] -> drk/108367846 [GRB2]
* drk/108367846 [GRB2] -> Sos
* Sos -> 108377251 [KRAS]/108368543 [KRAS]
* 108377251 [KRAS]/108368543 [KRAS] -> Raf/108379720 [BRAF]
* Raf/108379720 [BRAF] -> Dsor1/108373264 [MAP2K1] (phosphorylation)
* Dsor1/108373264 [MAP2K1] -> rl/108375063 [ERK]/108357375 [ERK] (phosphorylation)
* rl/108375063 [ERK]/108357375 [ERK] -| foxo/108380259 [FOXO3]/108381433 [FOXO3] (phosphorylation)

## Genes
* babo (108362107): TGF-beta receptor type-1 [K04674; EC 2.7.11.30]
* 108358573: TGF-beta receptor type-1-like [K04674; EC 2.7.11.30]
* 108369592: mothers against decapentaplegic homolog 4-like [K04501]
* Med (108364279): mothers against decapentaplegic homolog 4 isoform X1 [K04501]
* Smox (108364608): mothers against decapentaplegic homolog 3 [K23605]
* LOC108377231 (108377231): serine/threonine-protein kinase stk11-like isoform X1 [K07298; EC 2.7.11.1]
* AMPKalpha (108378646): 5'-AMP-activated protein kinase catalytic subunit alpha-2 [K07198; EC 2.7.11.31]
* 108381351: 5'-AMP-activated protein kinase catalytic subunit alpha-2-like [K07198; EC 2.7.11.31]
* 108380395: 5'-AMP-activated protein kinase subunit beta-1-like [K07199]
* alc (108362311): 5'-AMP-activated protein kinase subunit beta-1 [K07199]
* 108378359: 5'-AMP-activated protein kinase subunit gamma-1-like [K07200]
* nmo (108361433): serine/threonine-protein kinase NLK2 [K04468; EC 2.7.11.24]
* 108371472: LOW QUALITY PROTEIN: serine/threonine-protein kinase NLK2-like [K04468; EC 2.7.11.24]
* Skp2 (108365035): uncharacterized protein LOC108365035 isoform X1 [K03875]
* 108366621: histone acetyltransferase p300-like [K04498; EC 2.3.1.48]
* 108365014: histone acetyltransferase p300-like isoform X1 [K04498; EC 2.3.1.48]
* 108365777: NAD-dependent histone deacetylase Sir2-like [K11411; EC 2.3.1.286]
* 108377430: ubiquitin carboxyl-terminal hydrolase 7-like [K11838; EC 3.4.19.12]
* 108380415: ubiquitin carboxyl-terminal hydrolase 7-like [K11838; EC 3.4.19.12]
* 108381107: ubiquitin carboxyl-terminal hydrolase 7-like [K11838; EC 3.4.19.12]
* Usp7 (108374514): ubiquitin carboxyl-terminal hydrolase 7 [K11838; EC 3.4.19.12]
* bsk (108368513): stress-activated protein kinase JNK [K04440; EC 2.7.11.24]
* 108355338: LOW QUALITY PROTEIN: stress-activated protein kinase JNK-like [K04440; EC 2.7.11.24]
* InR (108361740): insulin-like receptor [K05087; EC 2.7.10.1]
* LOC108380483 (108380483): probable insulin-like peptide 3 [K04526]
* Pi3K92E (108362767): phosphatidylinositol 4,5-bisphosphate 3-kinase catalytic subunit delta isoform [K00922; EC 2.7.1.153]
* 108377606: phosphatidylinositol 3-kinase regulatory subunit alpha-like [K02649]
* Pi3K21B (108360244): phosphatidylinositol 3-kinase regulatory subunit gamma [K02649]
* Pdk1 (108379430): 3-phosphoinositide-dependent protein kinase 1 isoform X1 [K06276; EC 2.7.11.1]
* Akt (108365325): RAC serine/threonine-protein kinase [K04456; EC 2.7.11.1]
* 108355979: RAC-beta serine/threonine-protein kinase-like [K04456; EC 2.7.11.1]
* 108381369: serine/threonine-protein kinase Sgk2-like [K13304; EC 2.7.11.1]
* 108380259: forkhead box protein O-like [K09408]
* 108381433: forkhead box protein O-like [K09408]
* foxo (108362202): forkhead box protein O isoform X1 [K09408]
* 108369885: homer protein homolog 2-like [K15010]
* homer (108364689): homer protein homolog 2 [K15010]
* 108367985: casein kinase I-like [K08960; EC 2.7.11.1]
* 108368808: discs overgrown protein kinase [K08960; EC 2.7.11.1]
* 108380573: casein kinase I-like [K08960; EC 2.7.11.1]
* 108377088: epidermal growth factor receptor-like [K04361; EC 2.7.10.1]
* Egfr (108377827): epidermal growth factor receptor isoform X1 [K04361; EC 2.7.10.1]
* 108367846: protein enhancer of sevenless 2B-like [K04364]
* drk (108360515): protein enhancer of sevenless 2B [K04364]
* Sos (108371903): protein son of sevenless [K03099]
* 108377251: GTPase HRas [K07827]
* 108368543: ras-like protein 1 [K07827]
* 108379720: serine/threonine-protein kinase A-Raf-like [K04365; EC 2.7.11.1]
* Raf (108383072): raf homolog serine/threonine-protein kinase phl [K04365; EC 2.7.11.1]
* 108373264: dual specificity mitogen-activated protein kinase kinase 1-like [K04368; EC 2.7.12.2]
* Dsor1 (108373733): dual specificity mitogen-activated protein kinase kinase dSOR1 isoform X1 [K04368; EC 2.7.12.2]
* rl (108374006): mitogen-activated protein kinase ERK-A [K04371; EC 2.7.11.24]
* 108375063: mitogen-activated protein kinase 1-like [K04371; EC 2.7.11.24]
* 108357375: mitogen-activated protein kinase 1-like [K04371; EC 2.7.11.24]
* 108377795: mitogen-activated protein kinase 14-like [K04441; EC 2.7.11.24]
* LOC108358700 (108358700): mitogen-activated protein kinase 14A [K04441; EC 2.7.11.24]
* Cdk2 (108366538): cyclin-dependent kinase 2 [K02206; EC 2.7.11.22]
* LOC108369281 (108369281): cyclin-dependent kinase 2-like [K02206; EC 2.7.11.22]
* 108380424: cyclin-dependent kinase 2-like [K02206; EC 2.7.11.22]
* Art1 (108376627): protein arginine N-methyltransferase 1 isoform X1 [K11434; EC 2.1.1.319]
* 108378448: protein arginine N-methyltransferase 1-like [K11434; EC 2.1.1.319]
* CycB (108376339): G2/mitotic-specific cyclin-B [K21770]
* 108377127: G2/mitotic-specific cyclin-B2-like [K21770]
* CycB3 (108374453): G2/mitotic-specific cyclin-B3 [K21771]
* 108374693: G2/mitotic-specific cyclin-B3-like [K21771]
* 108377262: G1/S-specific cyclin-D2-like [K10151]
* 108361682: LOW QUALITY PROTEIN: G1/S-specific cyclin-E2-like [K10151]
* polo (108369068): serine/threonine-protein kinase polo [K06631; EC 2.7.11.21]
* 108375091: serine/threonine-protein kinase PLK1-like [K06631; EC 2.7.11.21]
* Gadd45 (108372668): growth arrest and DNA damage-inducible protein GADD45 alpha [K04402]
* BNIP3 (108379232): BCL2/adenovirus E1B 19 kDa protein-interacting protein 3 [K15464]
* Atg12 (108369268): autophagy protein 12-like [K08336]
* 108380262: gamma-aminobutyric acid receptor-associated protein-like [K08341]
* LOC108364758 (108364758): gamma-aminobutyric acid receptor-associated protein [K08341]
* 108380166: catalase-like [K03781; EC 1.11.1.6]
* 108371759: catalase-like [K03781; EC 1.11.1.6]
* 108357496: catalase-like [K03781; EC 1.11.1.6]
* 108375938: superoxide dismutase [Mn] 1, mitochondrial-like [K04564; EC 1.15.1.1]
* Sod2 (108368058): superoxide dismutase [Mn], mitochondrial [K04564; EC 1.15.1.1]
* 108370606: superoxide dismutase [Mn], mitochondrial-like [K04564; EC 1.15.1.1]
* tefu (108366977): serine/threonine-protein kinase ATM isoform X1 [K04728; EC 2.7.11.1]
* 108359846: LOW QUALITY PROTEIN: phosphoenolpyruvate carboxykinase [GTP]-like [K01596; EC 4.1.1.32]
* Pepck1 (108373195): phosphoenolpyruvate carboxykinase [GTP] [K01596; EC 4.1.1.32]
* 108368830: F-box only protein 32 [K10305]
